UDP-alpha-D-glucuronate biosynthesis in Deinococcus arboris

Class: Nucleotide-sugar biosynthesis. Proteins placed by automatic annotation (unreviewed entries).

Sub-pathway: UDP-alpha-D-glucuronate from UDP-alpha-D-glucose
Step 1 of 1: UDP-glucose 6-dehydrogenase (EC 1.1.1.22). Genes: GO986_10230 (A0A7C9IB50)
  UDP-alpha-D-glucose + 2 NAD(+) + H2O = UDP-alpha-D-glucuronate + 2 NADH + 3 H(+) [RHEA:23596]
